Organism: Seonamhaeicola aphaedonensis. Proteins placed by automatic annotation (unreviewed entries).

Sub-pathway: 7,8-diaminononanoate from 8-amino-7-oxononanoate (SAM route)
Step 1 of 1: adenosylmethionine--8-amino-7-oxononanoate transaminase (EC 2.6.1.62). Genes: bioA (DFQ02_103101, A0A3D9HHP3)
  (8S)-8-amino-7-oxononanoate + S-adenosyl-L-methionine = S-adenosyl-4-methylsulfanyl-2-oxobutanoate + (7R,8S)-7,8-diammoniononanoate [RHEA:16861]

Sub-pathway: biotin from 7,8-diaminononanoate
Step 1 of 2: dethiobiotin synthase (EC 6.3.3.3). Genes: bioD (DFQ02_103100, A0A3D9HH24)
  (7R,8S)-7,8-diammoniononanoate + CO2 + ATP = (4R,5S)-dethiobiotin + ADP + phosphate + 3 H(+) [RHEA:15805]
Step 2 of 2: biotin synthase (EC 2.8.1.6). Genes: bioB (DFQ02_103105, A0A3D9HHB7)
  (4R,5S)-dethiobiotin + (sulfur carrier)-SH + 2 reduced [2Fe-2S]-[ferredoxin] + 2 S-adenosyl-L-methionine = (sulfur carrier)-H + biotin + 2 5'-deoxyadenosine + 2 L-methionine + 2 oxidized [2Fe-2S]-[ferredoxin] [RHEA:22060]

Pathway: biotin biosynthesis (cofactor biosynthesis) in Seonamhaeicola aphaedonensis.
